# Protein translocation > mitochondrion > outer mitochondrion membrane TOM translocation system > component Tom40

Organism: Dioscorea dumetorum
Source: MapMan bin assignment (PLAZA 5.0)

Genes assigned to this bin (1):
- DDU059G0305

Identifier: 23.2.1.6
Parent bin: Protein translocation > mitochondrion > outer mitochondrion membrane TOM translocation system
